Organism: Nitrosomonas europaea ATCC 19718, genome GCF_000009145.1 (Betaproteobacteria); 6 of 11 orthologous groups of one pathway present.

- ThiC, 4-amino-2-methyl-5-hydroxymethylpyrimidine (HMP) synthase ThiC (COG0422; EC 4.1.99.17): ALW85_RS00210 (WP_011110690.1, 632 aa)
  5-amino-1-(5-phospho-beta-D-ribosyl)imidazole + S-adenosyl-L-methionine = 4-amino-2-methyl-5-(phosphooxymethyl)pyrimidine + CO + 5'-deoxyadenosine + formate + L-methionine + 3 H(+)
- ThiD, Hydroxymethylpyrimidine/phosphomethylpyrimidine kinase (COG0351; EC 2.7.1.49;EC 2.7.4.7): ALW85_RS07460 (WP_011111993.1, 281 aa)
  4-amino-5-hydroxymethyl-2-methylpyrimidine + ATP = 4-amino-2-methyl-5-(phosphooxymethyl)pyrimidine + ADP + H(+); 4-amino-2-methyl-5-(phosphooxymethyl)pyrimidine + ATP = 4-amino-2-methyl-5-(diphosphooxymethyl)pyrimidine + ADP
- ThiS, Sulfur carrier protein ThiS (COG2104): ALW85_RS01505 (WP_011110922.1, 66 aa)
- ThiE, Thiamine monophosphate synthase (COG0352; EC 2.5.1.3): ALW85_RS07455 (WP_041356767.1, 207 aa), ALW85_RS11575 (WP_011112708.1, 311 aa)
  (1) 2-[(2R,5Z)-2-carboxy-4-methylthiazol-5(2H)-ylidene]ethyl phosphate + 4-amino-2-methyl-5-(diphosphooxymethyl)pyrimidine + 2 H(+) = thiamine phosphate + CO2 + diphosphate. (2) 2-(2-carboxy-4-methylthiazol-5-yl)ethyl phosphate + 4-amino-2-methyl-5-(diphosphooxymethyl)pyrimidine + 2 H(+) = thiamine phosphate + CO2 + diphosphate. (3) 4-methyl-5-(2-phosphooxyethyl)-thiazole + 4-amino-2-methyl-5-(diphosphooxymethyl)pyrimidine + H(+) = thiamine phosphate + diphosphate
- ThiG, Thiazole synthase ThiGH, ThiG subunit (COG2022; EC 2.8.1.10): ALW85_RS01500 (WP_011110921.1, 268 aa)
  [ThiS sulfur-carrier protein]-C-terminal-Gly-aminoethanethioate + 2-iminoacetate + 1-deoxy-D-xylulose 5-phosphate = [ThiS sulfur-carrier protein]-C-terminal Gly-Gly + 2-[(2R,5Z)-2-carboxy-4-methylthiazol-5(2H)-ylidene]ethyl phosphate + 2 H2O + H(+)
- ThiL, Thiamine monophosphate kinase (COG0611; EC 2.7.4.16): ALW85_RS13345 (WP_011113012.1, 332 aa)
  thiamine phosphate + ATP = thiamine diphosphate + ADP
Not found in this genome: ThiI (COG0301), ThiH (COG1060), ThiM (COG2145), ThiN (COG1564), ThiR (COG1992)

Pathway or system: Thiamine biosynthesis.
